L-valine biosynthesis in Georgenia thermotolerans

Class: Amino-acid biosynthesis. Proteins placed by automatic annotation (unreviewed entries).

Sub-pathway: L-valine from pyruvate
Step 1 of 4: acetolactate synthase (EC 2.2.1.6). Genes: ilvN (GB883_08195, A0A7J5UQ87), GB883_08190 (A0A7J5UR29)
  2 pyruvate + H(+) = (2S)-2-acetolactate + CO2 [RHEA:25249]
Step 2 of 4: ketol-acid reductoisomerase (NADP(+)) (EC 1.1.1.86); ketol-acid reductoisomerase [NAD(P)(+)] (EC 1.1.1.383). Genes: ilvC (GB883_08200, A0A7J5UQ83)
  (2R)-2,3-dihydroxy-3-methylbutanoate + NADP(+) = (2S)-2-acetolactate + NADPH + H(+) [RHEA:22068]
  (2R,3R)-2,3-dihydroxy-3-methylpentanoate + NADP(+) = (S)-2-ethyl-2-hydroxy-3-oxobutanoate + NADPH + H(+) [RHEA:13493]
Step 3 of 4: dihydroxy-acid dehydratase (EC 4.2.1.9). Genes: ilvD (GB883_08160, A0A7J5UQT1)
  (2R)-2,3-dihydroxy-3-methylbutanoate = 3-methyl-2-oxobutanoate + H2O [RHEA:24809]
  (2R,3R)-2,3-dihydroxy-3-methylpentanoate = (S)-3-methyl-2-oxopentanoate + H2O [RHEA:27694]
Step 4 of 4: branched-chain-amino-acid transaminase (EC 2.6.1.42). Genes: GB883_08210 (A0A7J5UQ91)
  L-valine + 2-oxoglutarate = 3-methyl-2-oxobutanoate + L-glutamate [RHEA:24813]
  L-isoleucine + 2-oxoglutarate = (S)-3-methyl-2-oxopentanoate + L-glutamate [RHEA:24801]
  L-leucine + 2-oxoglutarate = 4-methyl-2-oxopentanoate + L-glutamate [RHEA:18321]
